676751386 targets
Sisymbrium irio, PlantRegMap

Method: promoter motif matches that lie in conserved elements or pass the FunTFBS conservation filter

Targets with a functional binding site (FunTFBS) (14):
676774296, 676710822, 676773244, 676782536, 676765568, 676788378, 676746722, 676708098, 676708296, 676793258, 676766030, 676729438, 676718256, 676779786

Targets with a motif in a conserved element (38):
676710040, 676711734, 676715172, 676720882, 676721036, 676721756, 676723412, 676726904, 676730076, 676734730, 676735496, 676736918, 676739526, 676740260, 676741124, 676742080, 676743064, 676744090, 676751762, 676751884, 676752112, 676755282, 676759800, 676763060, 676766054,
676766948, 676772956, 676773072, 676775926, 676779048, 676779354, 676782024, 676782590, 676784720, 676792436, 676792728, 676793012, 676794478
